# altered Jak-Stat signaling pathway

Organism: Canis lupus familiaris
Source: Rat Genome Database Pathway Ontology annotations
Evidence codes: ISO sequence orthology

Jak-Stat signaling pathways that deviate from what their normal course should be.

Genes annotated directly (2):
- JAK2 (Janus kinase 2): ISO PMID:12032773
- JAK3 (Janus kinase 3): ISO PMID:12032773

Identifier: PW:0000367
Parent terms: is a Jak-Stat signaling pathway; is a altered tyrosine-specific protein kinase mediated signaling pathway; is a altered signaling pathway pertinent to immunity
